Thymidylate biosynthesis in Lachnoclostridium phytofermentans ISDg

Genome GCF_000018685.1 (Clostridia); 3 of 7 orthologous groups present.

- NrdD, Anaerobic ribonucleoside-triphosphate reductase (COG1328; EC 1.1.98.6): CPHY_RS02925 (WP_012198566.1, 800 aa), CPHY_RS15815 (WP_012201058.1, 708 aa)
  a ribonucleoside 5'-triphosphate + formate + H(+) = a 2'-deoxyribonucleoside 5'-triphosphate + CO2 + H2O
- Dut, dUTP pyrophosphatase (dUTPase) (COG0756; EC 3.6.1.23): CPHY_RS15750 (WP_012201046.1, 148 aa)
  dUTP + H2O = dUMP + diphosphate + H(+)
- Tmk, Thymidylate kinase (COG0125; EC 2.7.4.9): CPHY_RS11450 (WP_012200236.1, 283 aa)
  dTMP + ATP = dTDP + ADP
Not found in this genome: Dcd (COG0717), Dut2 (COG4508), ThyA (COG0207), ThyX (COG1351)
